Acetyl-CoA biosynthesis in Lactococcus garvieae Lg2

Class: Metabolic intermediate biosynthesis. Proteins placed by automatic annotation (unreviewed entries).

Sub-pathway: acetyl-CoA from acetate
Step 1 of 2: acetate kinase (EC 2.7.2.1). Genes: ackA (LCGL_1752, F9VFW1), ackA (LCGL_1753, F9VFW2)
  acetate + ATP = acetyl phosphate + ADP [RHEA:11352]
